MapMan bin: Cell wall organisation > pectin > rhamnogalacturonan II > biosynthesis > 2-keto-3-deoxymanno-octulosonic acid (KDO) biosynthesis > KDO-8-phosphate synthase
Species: Miscanthus sinensis
Database: MapMan bin assignment (PLAZA 5.0)
Identifier: 21.3.3.1.2.2
Parent bin: Cell wall organisation > pectin > rhamnogalacturonan II > biosynthesis > 2-keto-3-deoxymanno-octulosonic acid (KDO) biosynthesis

Genes assigned to this bin (2):
- Misin14G074800
- Misin15G090800
